Pathway: Arginine and proline metabolism - Rathayibacter tritici
KEGG pathway rtn00330
Organism: Rathayibacter tritici (Prokaryotes > Bacteria > Actinomycetota > Rathayibacter)
The steps and any description are KEGG's general ones. This genome's genes are matched to them by orthology.
Only part of this genome's gene assignments is listed here.
Class: Metabolism > Amino acid metabolism

[Proline degradation, proline => glutamate (module M00970, complete in this genome)]
(1) L-Proline => (S)-1-Pyrroline-5-carboxylate. L-Proline + Quinone <=> (S)-1-Pyrroline-5-carboxylate + Hydroquinone (R01253, EC 1.5.5.2). Catalysed by RHH-type transcriptional regulator, proline utilization regulon repressor / proline dehydrogenase / delta 1-pyrroline-5-carboxylate dehydrogenase: A6122_0301, A6122_0420.
(2) (S)-1-Pyrroline-5-carboxylate <=> L-Glutamate 5-semialdehyde. L-Glutamate 5-semialdehyde <=> (S)-1-Pyrroline-5-carboxylate + H2O (R03314). Non-enzymatic.
(3) L-Glutamate 5-semialdehyde => L-Glutamate. L-Glutamate 5-semialdehyde + NADP+ + H2O <=> L-Glutamate + NADPH + H+ (R13148, EC 1.2.1.88). Catalysed by RHH-type transcriptional regulator, proline utilization regulon repressor / proline dehydrogenase / delta 1-pyrroline-5-carboxylate dehydrogenase: A6122_0301, A6122_0420.

[Proline metabolism (module M00972, partly present)]
(1) L-Ornithine <=> L-Glutamate 5-semialdehyde. L-Ornithine + 2-Oxoglutarate <=> L-Glutamate 5-semialdehyde + L-Glutamate (R00667, EC 2.6.1.13). Catalysed by ornithine--oxo-acid transaminase: A6122_2573.
(2) L-Glutamate 5-semialdehyde <=> (S)-1-Pyrroline-5-carboxylate. L-Glutamate 5-semialdehyde <=> (S)-1-Pyrroline-5-carboxylate + H2O (R03314). Non-enzymatic.
(3) (S)-1-Pyrroline-5-carboxylate <=> L-Proline. L-Proline + NAD+ <=> (S)-1-Pyrroline-5-carboxylate + NADH + H+ (R01248, EC 1.5.1.2). Catalysed by pyrroline-5-carboxylate reductase: A6122_2378. Alternatively: L-Proline + NADP+ <=> (S)-1-Pyrroline-5-carboxylate + NADPH + H+ (R01251, EC 1.5.1.2). Catalysed by pyrroline-5-carboxylate reductase: A6122_2378.
(4) L-Proline => (S)-1-Pyrroline-5-carboxylate. Reaction R01253 (A6122_0301, A6122_0420), as in step 1 of module M00970.

[Polyamine biosynthesis, arginine => ornithine => putrescine (module M00134, partly present)]
(1) L-Arginine => L-Ornithine. L-Arginine + H2O <=> L-Ornithine + Urea (R00551, EC 3.5.3.1). Catalysed by arginase: A6122_0841. Alternatively: L-Arginine + 2 H2O <=> L-Ornithine + CO2 + 2 Ammonia (R13308, EC 3.5.3.27). Catalysed by arginine dihydrolase: A6122_2574.
(2) L-Ornithine => Putrescine. Reaction R00670.

[Further reactions]
L-Glutamate => L-Glutamyl 5-phosphate. ATP + L-Glutamate <=> ADP + L-Glutamyl 5-phosphate (R00239, EC 2.7.2.11). Catalysed by glutamate 5-kinase: A6122_1289.
4-Guanidinobutanamide => 4-Guanidinobutanoate. 4-Guanidinobutanamide + H2O <=> 4-Guanidinobutanoate + Ammonia (R03180, EC 3.5.1.4). Catalysed by amidase: A6122_0768, A6122_0833, A6122_1529.
Agmatine => N-Carbamoylputrescine. Agmatine + H2O <=> N-Carbamoylputrescine + Ammonia (R01416, EC 3.5.3.12). Catalysed by agmatine deiminase: A6122_2568.
Putrescine => N-Acetylputrescine. Acetyl-CoA + Putrescine <=> CoA + N-Acetylputrescine (R01154, EC 2.3.1.57). Catalysed by diamine N-acetyltransferase: A6122_0690.
L-Glutamate 5-semialdehyde => L-Glutamate. L-Glutamate 5-semialdehyde + NAD+ + H2O <=> L-Glutamate + NADH + H+ (R00245, EC 1.2.1.88). Catalysed by RHH-type transcriptional regulator, proline utilization regulon repressor / proline dehydrogenase / delta 1-pyrroline-5-carboxylate dehydrogenase: A6122_0301, A6122_0420.
(S)-1-Pyrroline-5-carboxylate => L-Glutamate. (S)-1-Pyrroline-5-carboxylate + NAD+ + 2 H2O <=> L-Glutamate + NADH + H+ (R00707, EC 1.2.1.88). Catalysed by RHH-type transcriptional regulator, proline utilization regulon repressor / proline dehydrogenase / delta 1-pyrroline-5-carboxylate dehydrogenase: A6122_0301, A6122_0420.
L-1-Pyrroline-3-hydroxy-5-carboxylate => Hydroxyproline. Hydroxyproline + NAD+ <=> L-1-Pyrroline-3-hydroxy-5-carboxylate + NADH + H+ (R03291, EC 1.5.1.2). Catalysed by pyrroline-5-carboxylate reductase: A6122_2378.
L-1-Pyrroline-3-hydroxy-5-carboxylate => Hydroxyproline. Hydroxyproline + NADP+ <=> L-1-Pyrroline-3-hydroxy-5-carboxylate + NADPH + H+ (R03293, EC 1.5.1.2). Catalysed by pyrroline-5-carboxylate reductase: A6122_2378.
L-4-Hydroxyglutamate semialdehyde => L-erythro-4-Hydroxyglutamate. L-erythro-4-Hydroxyglutamate + NADH + H+ <=> L-4-Hydroxyglutamate semialdehyde + NAD+ + H2O (R05051, EC 1.2.1.88). Catalysed by RHH-type transcriptional regulator, proline utilization regulon repressor / proline dehydrogenase / delta 1-pyrroline-5-carboxylate dehydrogenase: A6122_0301, A6122_0420.
L-erythro-4-Hydroxyglutamate => (4R)-4-Hydroxy-2-oxoglutarate. L-erythro-4-Hydroxyglutamate + 2-Oxoglutarate <=> (4R)-4-Hydroxy-2-oxoglutarate + L-Glutamate (R05052, EC 2.6.1.1). Catalysed by aspartate aminotransferase: A6122_0638, A6122_2312.
L-1-Pyrroline-3-hydroxy-5-carboxylate => L-erythro-4-Hydroxyglutamate. L-1-Pyrroline-3-hydroxy-5-carboxylate + NAD+ + 2 H2O <=> L-erythro-4-Hydroxyglutamate + NADH + H+ (R04444, EC 1.2.1.88). Catalysed by RHH-type transcriptional regulator, proline utilization regulon repressor / proline dehydrogenase / delta 1-pyrroline-5-carboxylate dehydrogenase: A6122_0301, A6122_0420.
L-1-Pyrroline-3-hydroxy-5-carboxylate => L-erythro-4-Hydroxyglutamate. L-1-Pyrroline-3-hydroxy-5-carboxylate + NADP+ + 2 H2O <=> L-erythro-4-Hydroxyglutamate + NADPH + H+ (R04445, EC 1.2.1.88). Catalysed by RHH-type transcriptional regulator, proline utilization regulon repressor / proline dehydrogenase / delta 1-pyrroline-5-carboxylate dehydrogenase: A6122_0301, A6122_0420.

[Modules complete in this genome]
Proline degradation, proline => glutamate (M00970)
